Pathway: Toluene degradation - Mucilaginibacter gossypii
KEGG pathway mgos00623
Organism: Mucilaginibacter gossypii (Prokaryotes > Bacteria > Bacteroidota > Mucilaginibacter)
Derived from the reference map by orthology, which does not show that the pathway is active here.
Class: Metabolism > Xenobiotics biodegradation and metabolism

Reactions:
* 3-Chloro-2-methyldienelactone => 3-Chloro-2-methylmaleylacetate. 3-Chloro-2-methyldienelactone + H2O <=> 3-Chloro-2-methylmaleylacetate (R09220, EC 3.1.1.45). Catalysed by carboxymethylenebutenolidase: DIU38_019330, DIU38_027105.
* 2-Chloro-5-methyl-cis-dienelactone => 2-Chloro-5-methylmaleylacetate. 2-Chloro-5-methyl-cis-dienelactone + H2O <=> 2-Chloro-5-methylmaleylacetate (R09222, EC 3.1.1.45). Catalysed by carboxymethylenebutenolidase: DIU38_019330, DIU38_027105.
